Redox homeostasis > controlled reactive oxygen generation > xanthine dehydrogenase
Pisum sativum, MapMan bin assignment (PLAZA 5.0)

Identifier: 10.1.2
Parent bin: Redox homeostasis > controlled reactive oxygen generation

Genes assigned to this bin (1):
- Psat5g286360
